One subsystem of EMBL GEMs Pseudomonas jinjuensis JCM 21621, a genome-scale metabolic model of Pseudomonas jinjuensis JCM 21621: 7 reactions and 7 genes.
The model file names no subsystems; reactions are grouped by the subsystem or pathway that their identifiers have in BiGG, VMH, KEGG or MetaCyc, so a group may be only a fragment of its pathway.

reaction | equation | compartment | EC | gene rule | PMID
4 hydroxyphenylacetate 3 monooxygenase nadh | H+ + Nicotinamide adenine dinucleotide - reduced + O2 + 4-Hydroxyphenylacetate -> H2O + Nicotinamide adenine dinucleotide + 3-4-Dihydroxyphenylacetate | cytosol | 1.14.14.9 | WP_084309734.1 | -
3 4 dihydroxyphenylacetate 2 3 dioxygenase | O2 + 3-4-Dihydroxyphenylacetate -> H+ + 2-Hydroxy-5-carboxymethylmuconate-Semialdehyde | cytosol | 1.13.11.15 | WP_084314303.1 | -
4 carboxy 2 hydroxymuconate 6 semialdehyde dehydrogenase | H2O + Nicotinamide adenine dinucleotide + 2-Hydroxy-5-carboxymethylmuconate-Semialdehyde -> 2 H+ + Nicotinamide adenine dinucleotide - reduced + 5-Carboxymethyl-2-hydroxymuconate | cytosol | 1.2.1.60 | WP_084314304.1 | -
5 carboxymethyl 2 hydroxymuconate delta isomerase | 5-Carboxymethyl-2-hydroxymuconate -> 5-Carboxy-2-oxohept-3-enedioate | cytosol | 5.3.3.10 | WP_084314302.1 | -
5 carboxy 2 oxohept 3 enedioate decarboxylation | H+ + 5-Carboxy-2-oxohept-3-enedioate -> CO2 + 2-Hydroxyhepta-2-4-dienedioate | cytosol | - | WP_084314306.1 | -
2hh24dd hydratase | H2O + 2-Hydroxyhepta-2-4-dienedioate -> 4-Hydroxy-2-ketopimelate | cytosol | - | WP_084314300.1 | -
4h2kpi Lyase | 4-Hydroxy-2-ketopimelate -> Pyruvate + Succinic semialdehyde | cytosol | 4.1.2.52 | WP_084314299.1 | -

Genes: WP_084314300.1, WP_084314299.1, WP_084314304.1, WP_084314302.1, WP_084314303.1, WP_084309734.1, WP_084314306.1

Subsystem: 4 hydroxyphenylacetate catabolism